Organism: Geoalkalibacter subterraneus. Proteins placed by automatic annotation (unreviewed entries).

Sub-pathway: CMP-3-deoxy-D-manno-octulosonate from 3-deoxy-D-manno-octulosonate and CTP
Step 1 of 1: 3-deoxy-manno-octulosonate cytidylyltransferase (EC 2.7.7.38). Genes: kdsB (GSUB_11105, A0A0B5FQT1)
  3-deoxy-alpha-D-manno-oct-2-ulosonate + CTP = CMP-3-deoxy-beta-D-manno-octulosonate + diphosphate [RHEA:23448]

Pathway: CMP-3-deoxy-D-manno-octulosonate biosynthesis (nucleotide-sugar biosynthesis) in Geoalkalibacter subterraneus.
